5-phospho-alpha-D-ribose 1-diphosphate biosynthesis in Mogibacterium diversum

Class: Metabolic intermediate biosynthesis. Proteins placed by automatic annotation (unreviewed entries).

Sub-pathway: 5-phospho-alpha-D-ribose 1-diphosphate from D-ribose 5-phosphate (route I)
Step 1 of 1: ribose-phosphate diphosphokinase (EC 2.7.6.1). Genes: prs (C5Q96_01780, A0A2S0L2Z5)
  D-ribose 5-phosphate + ATP = 5-phospho-alpha-D-ribose 1-diphosphate + AMP + H(+) [RHEA:15609]
